Adenosylcobalamin biosynthesis in Antarcticimicrobium sediminis

Class: Cofactor biosynthesis. Proteins placed by automatic annotation (unreviewed entries).

Sub-pathway: cob(II)yrinate a,c-diamide from precorrin-2 (aerobic route)
Step 9 of 10: hydrogenobyrinic acid a,c-diamide synthase (glutamine-hydrolyzing) (EC 6.3.5.9). Genes: cobB (E1B25_19940, A0A4R5EJ38)
  hydrogenobyrinate + 2 L-glutamine + 2 ATP + 2 H2O = hydrogenobyrinate a,c-diamide + 2 L-glutamate + 2 ADP + 2 phosphate + 2 H(+) [RHEA:12544]

Sub-pathway: adenosylcobalamin from cob(II)yrinate a,c-diamide
Step 2 of 7: corrinoid adenosyltransferase (EC 2.5.1.17). Genes: E1B25_11585 (A0A4R5ERJ8)
  2 cob(II)yrinate a,c diamide + reduced [electron-transfer flavoprotein] + 2 ATP = 2 adenosylcob(III)yrinate a,c-diamide + 2 triphosphate + oxidized [electron-transfer flavoprotein] + 3 H(+) [RHEA:11528]
  2 cob(II)alamin + reduced [electron-transfer flavoprotein] + 2 ATP = 2 adenosylcob(III)alamin + 2 triphosphate + oxidized [electron-transfer flavoprotein] + 3 H(+) [RHEA:28671]
Step 2 of 7: corrinoid adenosyltransferase (EC 2.5.1.17). Genes: cobO (E1B25_20000, A0A4R5EJ43), cobO (E1B25_13195, A0A4V2Z7M4)
  2 cob(II)alamin + reduced [electron-transfer flavoprotein] + 2 ATP = 2 adenosylcob(III)alamin + 2 triphosphate + oxidized [electron-transfer flavoprotein] + 3 H(+) [RHEA:28671]
  2 cob(II)yrinate a,c diamide + reduced [electron-transfer flavoprotein] + 2 ATP = 2 adenosylcob(III)yrinate a,c-diamide + 2 triphosphate + oxidized [electron-transfer flavoprotein] + 3 H(+) [RHEA:11528]
Step 5 of 7: adenosylcobinamide-phosphate guanylyltransferase (EC 2.7.7.62); adenosylcobinamide kinase (EC 2.7.1.156). Genes: cobU (E1B25_05935, A0A4R5EXN7)
  adenosylcob(III)inamide phosphate + GTP + H(+) = adenosylcob(III)inamide-GDP + diphosphate [RHEA:22712]
  adenosylcob(III)inamide + GTP = adenosylcob(III)inamide phosphate + GDP + H(+) [RHEA:15765]
  adenosylcob(III)inamide + ATP = adenosylcob(III)inamide phosphate + ADP + H(+) [RHEA:15769]
Step 7 of 7: adenosylcobinamide-GDP ribazoletransferase (EC 2.7.8.26). Genes: cobS (E1B25_01380, A0A4R5F0K6)
  alpha-ribazole + adenosylcob(III)inamide-GDP = adenosylcob(III)alamin + GMP + H(+) [RHEA:16049]
  alpha-ribazole 5'-phosphate + adenosylcob(III)inamide-GDP = adenosylcob(III)alamin 5'-phosphate + GMP + H(+) [RHEA:23560]

Not placed at a step:
Other members. Genes: cobJ (E1B25_19965, A0A4R5EIL5), cobM (E1B25_19945, A0A4R5EIM2), E1B25_19960 (A0A4R5EJ02), E1B25_19975 (A0A4R5EJ32), cbiE (E1B25_19955, A0A4R5EJA2), cobD (E1B25_11820, A0A4R5ERN6), cobQ (E1B25_02945, A0A4R5F1T1), E1B25_19970 (A0A4V2Z6Y5)
